A KEGG organism pathway
Organism: Erwinia sp. E602 (Prokaryotes > Bacteria > Enterobacteria > Erwinia)
The steps and any description are KEGG's general ones. This genome's genes are matched to them by orthology.

Genes
- GKQ23_03285: 16S ribosomal RNA [K01977]
- GKQ23_06320: 16S ribosomal RNA [K01977]
- GKQ23_19260: 16S ribosomal RNA [K01977]
- GKQ23_22085: 16S ribosomal RNA [K01977]
- GKQ23_22270: 16S ribosomal RNA [K01977]
- GKQ23_22685: 16S ribosomal RNA [K01977]
- GKQ23_23360: 16S ribosomal RNA [K01977]
- GKQ23_03300: 23S ribosomal RNA [K01980]
- GKQ23_06335: 23S ribosomal RNA [K01980]
- GKQ23_19250: 23S ribosomal RNA [K01980]
- GKQ23_22075: 23S ribosomal RNA [K01980]
- GKQ23_22255: 23S ribosomal RNA [K01980]
- GKQ23_22675: 23S ribosomal RNA [K01980]
- GKQ23_23350: 23S ribosomal RNA [K01980]
- rrf (GKQ23_03305): (GenBank) 5S ribosomal RNA [K01985]
- rrf (GKQ23_03315): (GenBank) 5S ribosomal RNA [K01985]
- rrf (GKQ23_06340): (GenBank) 5S ribosomal RNA [K01985]
- rrf (GKQ23_19245): (GenBank) 5S ribosomal RNA [K01985]
- rrf (GKQ23_22065): (GenBank) 5S ribosomal RNA [K01985]
- rrf (GKQ23_22070): (GenBank) 5S ribosomal RNA [K01985]
- rrf (GKQ23_22245): (GenBank) 5S ribosomal RNA [K01985]
- rrf (GKQ23_22250): (GenBank) 5S ribosomal RNA [K01985]
- rrf (GKQ23_22670): (GenBank) 5S ribosomal RNA [K01985]
- rrf (GKQ23_23340): (GenBank) 5S ribosomal RNA [K01985]
- rrf (GKQ23_23345): (GenBank) 5S ribosomal RNA [K01985]
- rpsA (GKQ23_16275): (GenBank) 30S ribosomal protein S1 [K02945]
- rpsB (GKQ23_19425): (GenBank) 30S ribosomal protein S2 [K02967]
- rpsC (GKQ23_03115): (GenBank) 30S ribosomal protein S3 [K02982]
- rpsD (GKQ23_03205): (GenBank) 30S ribosomal protein S4 [K02986]
- rpsE (GKQ23_03170): (GenBank) 30S ribosomal protein S5 [K02988]
- rpsF (GKQ23_21090): (GenBank) 30S ribosomal protein S6 [K02990]
- rpsG (GKQ23_03065): (GenBank) 30S ribosomal protein S7 [K02992]
- rpsH (GKQ23_03155): (GenBank) 30S ribosomal protein S8 [K02994]
- rpsI (GKQ23_03625): (GenBank) 30S ribosomal protein S9 [K02996]
- rpsJ (GKQ23_03080): (GenBank) 30S ribosomal protein S10 [K02946]
- rpsK (GKQ23_03200): (GenBank) 30S ribosomal protein S11 [K02948]
- rpsL (GKQ23_03060): (GenBank) 30S ribosomal protein S12 [K02950]
- rpsM (GKQ23_03195): (GenBank) 30S ribosomal protein S13 [K02952]
- rpsN (GKQ23_03150): (GenBank) 30S ribosomal protein S14 [K02954]
- rpsO (GKQ23_03875): (GenBank) 30S ribosomal protein S15 [K02956]
- rpsP (GKQ23_06225): (GenBank) 30S ribosomal protein S16 [K02959]
- rpsQ (GKQ23_03130): (GenBank) 30S ribosomal protein S17 [K02961]
- rpsR (GKQ23_21080): (GenBank) 30S ribosomal protein S18 [K02963]
- rpsS (GKQ23_03105): (GenBank) 30S ribosomal protein S19 [K02965]
- rpsT (GKQ23_20220): (GenBank) 30S ribosomal protein S20 [K02968]
- rpsU (GKQ23_04265): (GenBank) 30S ribosomal protein S21 [K02970]
- rplA (GKQ23_22185): (GenBank) 50S ribosomal protein L1 [K02863]
- rplB (GKQ23_03100): (GenBank) 50S ribosomal protein L2 [K02886]
- rplC (GKQ23_03085): (GenBank) 50S ribosomal protein L3 [K02906]
- rplD (GKQ23_03090): (GenBank) 50S ribosomal protein L4 [K02926]
- rplE (GKQ23_03145): (GenBank) 50S ribosomal protein L5 [K02931]
- rplF (GKQ23_03160): (GenBank) 50S ribosomal protein L6 [K02933]
- rplI (GKQ23_21075): (GenBank) 50S ribosomal protein L9 [K02939]
- rplJ (GKQ23_22180): (GenBank) 50S ribosomal protein L10 [K02864]
- rplK (GKQ23_22190): (GenBank) 50S ribosomal protein L11 [K02867]
- rplL (GKQ23_22175): (GenBank) 50S ribosomal protein L7/L12 [K02935]
- rplM (GKQ23_03620): (GenBank) 50S ribosomal protein L13 [K02871]
- rplN (GKQ23_03135): (GenBank) 50S ribosomal protein L14 [K02874]
- rplO (GKQ23_03180): (GenBank) 50S ribosomal protein L15 [K02876]
- rplP (GKQ23_03120): (GenBank) 50S ribosomal protein L16 [K02878]
- rplQ (GKQ23_03215): (GenBank) 50S ribosomal protein L17 [K02879]
- rplR (GKQ23_03165): (GenBank) 50S ribosomal protein L18 [K02881]
- rplS (GKQ23_06240): (GenBank) 50S ribosomal protein L19 [K02884]
- rplT (GKQ23_11050): (GenBank) 50S ribosomal protein L20 [K02887]
- rplU (GKQ23_03760): (GenBank) 50S ribosomal protein L21 [K02888]
- rplV (GKQ23_03110): (GenBank) 50S ribosomal protein L22 [K02890]
- rplW (GKQ23_03095): (GenBank) 50S ribosomal protein L23 [K02892]
- rplX (GKQ23_03140): (GenBank) 50S ribosomal protein L24 [K02895]
- rplY (GKQ23_08630): (GenBank) 50S ribosomal protein L25 [K02897]
- rpmA (GKQ23_03765): (GenBank) 50S ribosomal protein L27 [K02899]
- rpmB (GKQ23_23080): (GenBank) 50S ribosomal protein L28 [K02902]
- rpmC (GKQ23_03125): (GenBank) 50S ribosomal protein L29 [K02904]
- rpmD (GKQ23_03175): (GenBank) 50S ribosomal protein L30 [K02907]
- GKQ23_18455: type B 50S ribosomal protein L31 [K02909]
- rpmE (GKQ23_22780): (GenBank) 50S ribosomal protein L31 [K02909]
- rpmF (GKQ23_15365): (GenBank) 50S ribosomal protein L32 [K02911]
- rpmG (GKQ23_23075): (GenBank) 50S ribosomal protein L33 [K02913]
- rpmH (GKQ23_23695): (GenBank) 50S ribosomal protein L34 [K02914]
- rpmI (GKQ23_11045): (GenBank) 50S ribosomal protein L35 [K02916]
- rpmJ (GKQ23_03190): (GenBank) 50S ribosomal protein L36 [K02919]
- rpmJ (GKQ23_18460): (GenBank) 50S ribosomal protein L36 [K02919]

The pathway described above: Ribosome - Erwinia sp. E602
KEGG pathway erwe03010
Class: Genetic Information Processing > Translation
